Chromatin organisation > nucleosome remodeling > ISWI chromatin remodeling complexes > ISWI-CDM complex
Fragaria vesca, MapMan bin assignment (PLAZA 5.0)

Identifier: 12.4.2.2
Parent bin: Chromatin organisation > nucleosome remodeling > ISWI chromatin remodeling complexes
Child terms with annotated genes: Chromatin organisation > nucleosome remodeling > ISWI chromatin remodeling complexes > ISWI-CDM complex > component DDP (2); Chromatin organisation > nucleosome remodeling > ISWI chromatin remodeling complexes > ISWI-CDM complex > component MSI3 (1)

Chromatin organisation > nucleosome remodeling > ISWI chromatin remodeling complexes > ISWI-CDM complex > component DDP (2):
FvH4_3g28290 FvH4_3g30100

Chromatin organisation > nucleosome remodeling > ISWI chromatin remodeling complexes > ISWI-CDM complex > component MSI3 (1):
FvH4_2g01180
